Organism: Mus musculus (translated from human by orthology)

Regulation collected from pathway and interaction resources:
- E2f4 (Transcription factor E2F4) regulates transcription of [this gene product] [HTRIdb; PMID 17531812]
- Binding partners, no direction known: Mpdz [IntAct, Lit-BM-17, SPIKE; PMID 19909339]

Target: Or2ag2b
Identifier: Q9D3U9